Organism: Beta vulgaris subsp. vulgaris
Source: MapMan bin assignment (MapMan store resource 534)

Genes assigned to this bin (3):
- bv6_130920_frdf
- bv_004990_mxdi
- bv7_173030_ehef

MapMan bin: Solute transport > channels > copper cation channel (COPT)
Identifier: 24.3.12
Parent bin: Solute transport > channels
